Organism: Staphylococcus pseudintermedius. Proteins placed by automatic annotation (unreviewed entries).

Sub-pathway: 5-phospho-alpha-D-ribose 1-diphosphate from D-ribose 5-phosphate (route I)
Step 1 of 1: ribose-phosphate diphosphokinase (EC 2.7.6.1). Genes: prs (EGV54_11870, A0A166MFD0)
  D-ribose 5-phosphate + ATP = 5-phospho-alpha-D-ribose 1-diphosphate + AMP + H(+) [RHEA:15609]

Not placed at a step:
Member: phosphopentomutase (EC 5.4.2.7). Genes: deoB (EGV54_13210, A0A166R4I9)
  2-deoxy-alpha-D-ribose 1-phosphate = 2-deoxy-D-ribose 5-phosphate [RHEA:27658]
  alpha-D-ribose 1-phosphate = D-ribose 5-phosphate [RHEA:18793]

Pathway: 5-phospho-alpha-D-ribose 1-diphosphate biosynthesis (metabolic intermediate biosynthesis) in Staphylococcus pseudintermedius.
